# Bmal1
Organism: Mus musculus (translated from human by orthology)
Evidence: text mining, prediction, high-throughput screens or automatic expansion of pathway diagrams; not curated as such by hand
Identifier: Q9WTL8
Protein name: Basic helix-loop-helix ARNT-like protein 1

Text-mined or predicted regulation:
Ins1 (Insulin-1) acts on Bmal1 [REACH, Sparser; PMID 27576939, 30642126, 31554340, 33495474]
Ins2 (Insulin-2) acts on Bmal1 [REACH, Sparser; PMID 27576939, 30642126, 31554340, 33495474]
Rps6kb1 (Ribosomal protein S6 kinase beta-1) acts on Bmal1 [Sparser; PMID 29875682, 33324245]
Csnk2a1 (Casein kinase II subunit alpha) acts on Bmal1 [Sparser; PMID 26562092]
Tsc1 (Hamartin) acts on Bmal1 [REACH; PMID 26256246]
Bmal1 (Basic helix-loop-helix ARNT-like protein 1) induces transcription of Bmal1 [ExTRI; PMID 11441147, 11798163, 16507766, 16687287, 18946026, 19341811, 19605937, 21479263, 23221024, 24321095]
Clock (Circadian locomoter output cycles protein kaput) represses transcription of Bmal1 [ExTRI, GEREDB; PMID 11798163, 16020918, 16507766, 16687287, 17204240, 19341811, 19605937, 22936566]
Bhlhe40 (Class E basic helix-loop-helix protein 40) induces transcription of Bmal1 [ExTRI; PMID 12397359, 14581485]
Bhlhe41 (Class E basic helix-loop-helix protein 41) induces transcription of Bmal1 [ExTRI; PMID 12397359]
Dbp (D site-binding protein) induces transcription of Bmal1 [ExTRI; PMID 22753645]
Epas1 (Endothelial PAS domain-containing protein 1) induces transcription of Bmal1 [GEREDB; PMID 20950696]
Id2 (DNA-binding protein inhibitor ID-2) induces transcription of Bmal1 [ExTRI; PMID 20861012]
Myc (Myc proto-oncogene protein) induces transcription of Bmal1 [ExTRI; PMID 16507766]
Ncoa2 (Nuclear receptor coactivator 2) induces transcription of Bmal1 [ExTRI; PMID 20211758]
Ncor1 induces transcription of Bmal1 [ExTRI; PMID 15761026]
Npas2 induces transcription of Bmal1 [ExTRI; PMID 11441147]
Nr0b2 (Nuclear receptor subfamily 0 group B member 2) induces transcription of Bmal1 [ExTRI; PMID 17204240]
Nr3c1 (Glucocorticoid receptor) induces transcription of Bmal1 [ExTRI; PMID 19141540]
Rxra (Retinoic acid receptor RXR-alpha) induces transcription of Bmal1 [ExTRI; PMID 20969520]
Transcription factors without a cited paper, each regulates transcription of Bmal1: Atf3, Bach1, Bcl11a, Foxj2, Irf3, Mafb, Nr1h2, Smad3, Snai2, Tbx21, Znf750 [ReMap, DoRothEA confidence D]; Cebpa, Gata3, Prdm14 [HOCOMOCO, PAZAR, DoRothEA confidence C]; Ctcf, Spi1 [PAZAR, ReMap, DoRothEA confidence B]; E2f4, Egr1, Esr1, Ets1, Foxa1, Gata2, Hnf4a, Stat1, Tfap2c, Tp53 [PAZAR, DoRothEA confidence D]; Fos [ENCODE-proximal, PAZAR, DoRothEA confidence D]; Nfe2l1 [HOCOMOCO, ReMap, DoRothEA confidence C]; Runx3 [JASPAR, ReMap, DoRothEA confidence C]; Vdr [HOCOMOCO, JASPAR, PAZAR, ReMap, DoRothEA confidence B]
Phosphorylation at Ser42 by Ins1 [REACH, Sparser; PMID 27576939, 30642126, 31554340, 33495474]; Ins2 [REACH, Sparser; PMID 27576939, 30642126, 31554340, 33495474]; Rps6kb1 [Sparser; PMID 29875682, 33324245]; Tsc1 [REACH; PMID 26256246]; Bmal1 [REACH; PMID 27576939]